A KEGG organism pathway
Organism: Betta splendens (Siamese fighting fish) (Eukaryotes > Animals > Fishes > other Teleostei)
The steps and any description are KEGG's general ones. This genome's genes are matched to them by orthology.

## Genes
* 114843927: ubiquitin-conjugating enzyme E2 R1-like [K02207; EC 2.3.2.23]
* 114854838: ubiquitin-conjugating enzyme E2 R2-like isoform X2 [K02207; EC 2.3.2.23]
* ube2r2 (114856308): ubiquitin-conjugating enzyme E2 R2 [K02207; EC 2.3.2.23]
* 114848453: ubiquitin-large subunit ribosomal protein L40e [K02927]
* uba52 (114853073): ubiquitin-large subunit ribosomal protein L40e [K02927]
* rps27a (114842005): ubiquitin-40S ribosomal protein S27a [K02977]
* skp1 (114869350): S-phase kinase-associated protein 1 [K03094]
* traf6 (114852159): TNF receptor-associated factor 6 isoform X1 [K03175; EC 2.3.2.27]
* uba7 (114854994): ubiquitin-like modifier-activating enzyme 1 [K03178; EC 6.2.1.45]
* uba1 (114858222): ubiquitin-like modifier-activating enzyme 1 [K03178; EC 6.2.1.45]
* 114852913: cullin 1 [K03347]
* anapc1 (114841901): anaphase-promoting complex subunit 1 isoform X2 [K03348]
* anapc2 (114861029): anaphase-promoting complex subunit 2 [K03349]
* cdc27 (114860655): cell division cycle protein 27 homolog [K03350]
* anapc4 (114853181): anaphase-promoting complex subunit 4 [K03351]
* anapc5 (114862107): anaphase-promoting complex subunit 5 [K03352]
* cdc16 (114847576): cell division cycle protein 16 homolog [K03353]
* anapc7 (114862001): anaphase-promoting complex subunit 7 [K03354]
* cdc23 (114869415): cell division cycle protein 23 homolog [K03355]
* anapc10 (114869328): anaphase-promoting complex subunit 10 isoform X1 [K03357]
* anapc11 (114862883): anaphase-promoting complex subunit 11 [K03358]
* cdc26 (114867129): anaphase-promoting complex subunit CDC26 [K03359]
* fbxw11a (114865037): F-box and WD repeat domain-containing 11-A isoform X1 [K03362]
* cdc20 (114844732): cell division cycle protein 20 homolog [K03363]
* fzr1b (114844051): cell division cycle 20-like protein 1, cofactor of APC complex [K03364]
* fzr1a (114844343): cell division cycle 20-like protein 1, cofactor of APC complex [K03364]
* rbx1 (114860326): E3 ubiquitin-protein ligase RBX1 [K03868; EC 2.3.2.32]
* 114844374: cullin 3 [K03869]
* cul3b (114868724): cullin 3 [K03869]
* cul2 (114854322): cullin 2 [K03870]
* eloca (114854387): elongin-C [K03872]
* 114846100: elongin-B [K03873]
* elob (114859989): elongin-B [K03873]
* skp2 (114866419): F-box and leucine-rich repeat protein 1 (S-phase kinase-associated protein 2) [K03875]
* siah1 (114856839): E3 ubiquitin-protein ligase Siah1 isoform X2 [K04506; EC 2.3.2.27]
* 114846116: ubiquitin-conjugating enzyme E2 L3 [K04552; EC 2.3.2.23]
* ube2l3a (114867009): ubiquitin-conjugating enzyme E2 L3a [K04552; EC 2.3.2.23]
* ube2j2 (114855524): ubiquitin-conjugating enzyme E2 J2 [K04554; EC 2.3.2.23]
* ube2g2 (114847612): ubiquitin-conjugating enzyme E2 G2 isoform X1 [K04555; EC 2.3.2.23]
* prkn (114841811): E3 ubiquitin-protein ligase parkin isoform X1 [K04556; EC 2.3.2.31]
* ube2kb (114856719): ubiquitin-conjugating enzyme E2Kb (UBC1 homolog, yeast) isoform X1 [K04649; EC 2.3.2.23]
* ube2ka (114864793): ubiquitin-conjugating enzyme E2Ka (UBC1 homolog, yeast) [K04649; EC 2.3.2.23]
* smurf2 (114860165): E3 ubiquitin-protein ligase SMURF2 [K04678; EC 2.3.2.26]
* smurf1 (114860169): E3 ubiquitin-protein ligase SMURF1 isoform X1 [K04678; EC 2.3.2.26]
* 114861380: E3 ubiquitin-protein ligase SMURF2-like isoform X1 [K04678; EC 2.3.2.26]
* 114852817: suppressor of cytokine signaling 1 [K04694]
* socs1a (114860844): suppressor of cytokine signaling 1a [K04694]
* socs3b (114845825): suppressor of cytokine signaling 3b [K04696]
* socs3a (114860968): suppressor of cytokine signaling 3a [K04696]
* pias1a (114852205): E3 SUMO-protein ligase PIAS1 isoform X1 [K04706; EC 2.3.2.-]
* pias1b (114857431): E3 SUMO-protein ligase PIAS1 [K04706; EC 2.3.2.-]
* cbl (114867979): E3 ubiquitin-protein ligase CBL [K04707; EC 2.3.2.27]
* 114869982: E3 ubiquitin-protein ligase CBL-like isoform X1 [K04707; EC 2.3.2.27]
* xiap (114863939): E3 ubiquitin-protein ligase XIAP isoform X1 [K04725; EC 2.3.2.27]
* wwp2 (114857041): NEDD4-like E3 ubiquitin-protein ligase WWP2 isoform X1 [K05630; EC 2.3.2.26]
* itcha (114855782): itchy E3 ubiquitin protein ligase a [K05632; EC 2.3.2.26]
* 114858841: E3 ubiquitin-protein ligase Itchy isoform X1 [K05632; EC 2.3.2.26]
* 114852989: NEDD4-like E3 ubiquitin-protein ligase WWP1 [K05633; EC 2.3.2.26]
* mdm2 (114861484): E3 ubiquitin-protein ligase Mdm2 [K06643; EC 2.3.2.27]
* ube2c (114855643): ubiquitin-conjugating enzyme E2 C isoform X1 [K06688; EC 2.3.2.23]
* 114841853: ubiquitin-conjugating enzyme E2 D4-like isoform X2 [K06689; EC 2.3.2.23]
* 114845841: ubiquitin-conjugating enzyme E2 D4-like isoform X1 [K06689; EC 2.3.2.23]
* 114845842: ubiquitin-conjugating enzyme E2 D4-like [K06689; EC 2.3.2.23]
* 114846257: ubiquitin-conjugating enzyme E2 D4-like [K06689; EC 2.3.2.23]
* 114848031: ubiquitin-conjugating enzyme E2 D2-like isoform X2 [K06689; EC 2.3.2.23]
* ube2d4 (114861535): ubiquitin-conjugating enzyme E2 D4 [K06689; EC 2.3.2.23]
* 114864182: ubiquitin-conjugating enzyme E2 2-like isoform X1 [K06689; EC 2.3.2.23]
* ube2d2 (114864184): ubiquitin-conjugating enzyme E2 D2 isoform X1 [K06689; EC 2.3.2.23]
* rhobtb4 (114861899): Rho-related BTB domain-containing protein 1/2 [K07868]
* 114863152: Rho-related BTB domain-containing protein 1/2 [K07868]
* 114846272: E3 ubiquitin-protein ligase Midline-1-like [K08285; EC 2.3.2.27]
* mid1 (114847131): E3 ubiquitin-protein ligase Midline-1 isoform X1 [K08285; EC 2.3.2.27]
* ubb (114869946): polyubiquitin-B [K08770]
* stub1 (114845735): E3 ubiquitin-protein ligase CHIP [K09561; EC 2.3.2.27]
* 114860687: E3 ubiquitin-protein ligase CHIP-like [K09561; EC 2.3.2.27]
* fbxo2 (114856137): F-box protein 2 [K10099]
* ddb2 (114856820): DNA damage-binding protein 2 [K10140]
* cop1 (114844643): E3 ubiquitin-protein ligase COP1 [K10143; EC 2.3.2.27]
* rchy1 (114862831): RING finger and CHY zinc finger domain-containing protein 1 [K10144; EC 2.3.2.27]
* fbxw7 (114853686): F-box and WD-40 domain protein 7 [K10260]
* 114868214: F-box and WD-40 domain protein 7 [K10260]
* fbxw8 (114861417): F-box and WD-40 domain protein 8 [K10264]
* fbxo4 (114861478): F-box protein 4 [K10291]
* si:rp71-68n21.9 (114847629): kelch-like protein 9/13 [K10447]
* klhl13 (114869410): kelch-like protein 9/13 [K10447]
* keap1a (114848452): kelch-like protein 19 [K10456]
* keap1b (114857003): kelch-like protein 19 [K10456]
* ercc8 (114861972): DNA excision repair protein ERCC-8 [K10570]
* det1 (114857794): de-etiolated-1 [K10571]
* ube2al (114847102): ubiquitin conjugating enzyme E2 A, like [K10573; EC 2.3.2.23]
* ube2a (114863899): ubiquitin-conjugating enzyme E2 A [K10573; EC 2.3.2.23]
* ube2b (114869646): ubiquitin-conjugating enzyme E2 B [K10574; EC 2.3.2.23]
* 114861765: ubiquitin-conjugating enzyme E2 G1-like [K10575; EC 2.3.2.23]
* ube2g1b (114866623): ubiquitin-conjugating enzyme E2G 1b [K10575; EC 2.3.2.23]
* ube2g1a (114870099): ubiquitin-conjugating enzyme E2 G1a [K10575; EC 2.3.2.23]
* 114857710: ubiquitin-conjugating enzyme E2 H-like [K10576; EC 2.3.2.23]
* ube2h (114863307): ubiquitin-conjugating enzyme E2 H [K10576; EC 2.3.2.23]
* ube2ib (114845743): ubiquitin-conjugating enzyme E2 I [K10577]
* 114860313: ubiquitin-conjugating enzyme E2 I [K10577]
* ube2j1 (114849632): ubiquitin-conjugating enzyme E2 J1 isoform X1 [K10578; EC 2.3.2.23]
* ube2m (114860309): NEDD8-conjugating enzyme Ubc12 isoform X1 [K10579; EC 2.3.2.34]
* ube2na (114857838): ubiquitin-conjugating enzyme E2Na [K10580; EC 2.3.2.23]
* ube2nb (114862624): ubiquitin-conjugating enzyme E2Nb [K10580; EC 2.3.2.23]
* ube2o (114855472): (E3-independent) E2 ubiquitin-conjugating enzyme UBE2O [K10581; EC 2.3.2.24]
* 114852321: ubiquitin-conjugating enzyme E2 Q2-like isoform X2 [K10582; EC 2.3.2.23]
* 114857164: ubiquitin-conjugating enzyme E2 Q2-like isoform X1 [K10582; EC 2.3.2.23]
* ube2ql1 (114865669): ubiquitin-conjugating enzyme E2Q-like protein 1 [K10582; EC 2.3.2.23]
* ube2s (129603185): ubiquitin-conjugating enzyme E2 S [K10583; EC 2.3.2.23]
* ube2z (114859969): ubiquitin-conjugating enzyme E2 Z [K10585; EC 2.3.2.23]
* birc6 (114842060): baculoviral IAP repeat-containing protein 6 isoform X1 [K10586; EC 2.3.2.23]
* 114844375: ubiquitin-protein ligase E3A isoform X1 [K10587; EC 2.3.2.26]
* ube3a (114854060): ubiquitin-protein ligase E3A [K10587; EC 2.3.2.26]
* ube3b (114862161): ubiquitin-protein ligase E3B [K10588; EC 2.3.2.26]
* ube3c (114853940): ubiquitin-protein ligase E3C [K10589; EC 2.3.2.26]
* trip12 (114867913): E3 ubiquitin-protein ligase TRIP12 isoform X1 [K10590; EC 2.3.2.26]
* nedd4a (114851983): E3 ubiquitin-protein ligase NEDD4-like isoform X2 [K10591; EC 2.3.2.26]
* huwe1 (114859041): E3 ubiquitin-protein ligase HUWE1 isoform X1 [K10592; EC 2.3.2.26]
* ubr5 (114842588): E3 ubiquitin-protein ligase UBR5 isoform X6 [K10593; EC 2.3.2.26]
* herc1 (114852182): probable E3 ubiquitin-protein ligase HERC1 isoform X1 [K10594; EC 2.3.2.26]
* 114866632: probable E3 ubiquitin-protein ligase HERC1 isoform X1 [K10594; EC 2.3.2.26]
* herc2 (114853356): E3 ubiquitin-protein ligase HERC2 isoform X1 [K10595; EC 2.3.2.26]
* ube4a (114868426): ubiquitin conjugation factor E4 A [K10596; EC 2.3.2.27]
* ube4b (114859000): ubiquitin conjugation factor E4 B isoform X2 [K10597; EC 2.3.2.27]
* ppil2 (114862061): RING-type E3 ubiquitin-protein ligase PPIL2 [K10598; EC 5.2.1.8]
* prpf19 (114864587): pre-mRNA-processing factor 19 [K10599; EC 2.3.2.27]
* ubox5 (114861984): U-box domain-containing protein 5 [K10600; EC 2.3.2.27]
* syvn1 (114864305): E3 ubiquitin-protein ligase synoviolin [K10601; EC 2.3.2.27]
* 114842847: E3 ubiquitin-protein ligase NHLRC1-like [K10602; EC 2.3.2.27]
* aire (114844751): autoimmune regulator [K10603]
* mgrn1b (114859944): E3 ubiquitin-protein ligase MGRN1b isoform X1 [K10604; EC 2.3.2.27]
* 114845371: uncharacterized protein LOC114845371 isoform X1 [K10605; EC 2.3.2.27]
* fancl (114870407): E3 ubiquitin-protein ligase FANCL isoform X2 [K10606; EC 2.3.2.27]
* trim32 (114867132): E3 ubiquitin-protein ligase TRIM32 [K10607; EC 2.3.2.27]
* trim37 (114869617): E3 ubiquitin-protein ligase TRIM37 isoform X1 [K10608; EC 2.3.2.27]
* cul4a (114852117): cullin-4A [K10609]
* cul4b (114863879): cullin-4B [K10609]
* ddb1 (114852342): DNA damage-binding protein 1 [K10610]
* rnf7 (114868378): RING-box protein 2 [K10611]
* herc3 (114853884): probable E3 ubiquitin-protein ligase HERC3 isoform X1 [K10614; EC 2.3.2.26]
* 114857652: E3 ubiquitin-protein ligase HERC3 [K10614; EC 2.3.2.26]
* herc4 (114870746): probable E3 ubiquitin-protein ligase HERC4 isoform X1 [K10615; EC 2.3.2.26]
* sae1 (114868481): SUMO-activating enzyme subunit 1 [K10684; EC 6.2.1.45]
* uba2 (114857614): SUMO-activating enzyme subunit 2 [K10685; EC 6.2.1.45]
* uba3 (114856283): NEDD8-activating enzyme E1 catalytic subunit isoform X1 [K10686; EC 6.2.1.64]
* 114859396: NEDD8-activating enzyme E1 catalytic subunit isoform X1 [K10686; EC 6.2.1.64]
* ube2f (114847403): NEDD8-conjugating enzyme UBE2F [K10687; EC 2.3.2.34]
* ube2wb (114853170): probable ubiquitin-conjugating enzyme E2 W-B [K10688; EC 2.3.2.23, 2.3.2.25]
* uba6 (114852477): ubiquitin-like modifier-activating enzyme 6 [K10699; EC 6.2.1.45]
* anapc13 (114857879): anaphase-promoting complex subunit 13 [K12456]
* nedd4l (114866606): E3 ubiquitin-protein ligase NEDD4-like isoform X1 [K13305; EC 2.3.2.26]
* birc2 (114869611): baculoviral IAP repeat-containing protein 2 [K16060]
* birc7 (114858414): baculoviral IAP repeat-containing protein 7/8 [K16061]
* pias2 (114846052): E3 SUMO-protein ligase PIAS2 [K16063; EC 2.3.2.-]
* pias4a (114854054): E3 SUMO-protein ligase PIAS4-A [K16065; EC 2.3.2.27]
* ube2e2 (114842602): ubiquitin-conjugating enzyme E2 E2 [K20217; EC 2.3.2.23]
* 114842603: ubiquitin-conjugating enzyme E2 E1 [K20217; EC 2.3.2.23]
* ube2e1 (114865951): ubiquitin-conjugating enzyme E2 E1 isoform X1 [K20217; EC 2.3.2.23]
* 114865952: ubiquitin-conjugating enzyme E2 E2-like [K20217; EC 2.3.2.23]
* cblb (114869214): E3 ubiquitin-protein ligase CBL-B-B isoform X1 [K22517; EC 2.3.2.27]
* cblc (114842683): E3 ubiquitin-protein ligase CBL-C isoform X1 [K22518; EC 2.3.2.27]
* anapc15 (114867965): anaphase-promoting complex subunit 15 isoform X1 [K25228]
* anapc16 (114845539): anaphase-promoting complex subunit 16 [K25229]

Name of this pathway: Ubiquitin mediated proteolysis - Betta splendens (Siamese fighting fish)
KEGG pathway bspl04120
Class: Genetic Information Processing > Folding, sorting and degradation

Protein ubiquitination plays an important role in eukaryotic cellular processes. It mainly functions as a signal for 26S proteasome dependent protein degradation. The addition of ubiquitin to proteins being degraded is performed by a reaction cascade consisting of three enzymes, named E1 (ubiquitin activating enzyme), E2 (ubiquitin conjugating enzyme), and E3 (ubiquitin ligase). Each E3 has specificity to its substrate, or proteins to be targeted by ubiquitination. Many E3s are discovered in eukaryotes and they are classified into four types: HECT type, U-box type, single RING-finger type, and multi-subunit RING-finger type. Multi-subunit RING-finger E3s are exemplified by cullin-Rbx E3s and APC/C. They consist of a RING-finger-containing subunit (RBX1 or RBX2) that functions to bind E2s, a scaffold-like cullin molecule, adaptor proteins, and a target recognizing subunit that binds substrates.
